Pathway: Nucleotide excision repair - Enterobacter chengduensis
KEGG pathway echg03420
Organism: Enterobacter chengduensis (Prokaryotes > Bacteria > Enterobacteria > Enterobacter)
Genes are placed on KEGG's reference pathway by orthology. The organism may not use every step.
Class: Genetic Information Processing > Replication and repair

Genes
FY206_10080: transcription-repair coupling factor [K03723; EC 5.6.2.4]
uvrA (FY206_01635): excinuclease ABC subunit UvrA [K03701]
uvrB (FY206_07935): excinuclease ABC subunit B [K03702]
uvrC (FY206_15510): excinuclease ABC subunit UvrC [K03703]
FY206_19430: ATP-dependent helicase [K03657; EC 5.6.2.4]
uvrD (FY206_23545): DNA helicase II [K03657; EC 5.6.2.4]
polA (FY206_24355): DNA polymerase I [K02335; EC 2.7.7.7]
ligB (FY206_00490): NAD-dependent DNA ligase LigB [K01972; EC 6.5.1.2]
ligA (FY206_17785): NAD-dependent DNA ligase LigA [K01972; EC 6.5.1.2]
